5-methoxycarbonylmethyl-2-thiouridine-tRNA biosynthesis in Chlamydomonas eustigma

Class: tRNA modification. Proteins placed by automatic annotation (unreviewed entries).

Member: molybdopterin-synthase adenylyltransferase (EC 2.7.7.80); molybdopterin synthase sulfurtransferase (EC 2.8.1.11). Genes: MOCS3 (CEUSTIGMA_g2775.t1, A0A250WXS3)
  [molybdopterin-synthase sulfur-carrier protein]-C-terminal Gly-Gly + ATP + H(+) = [molybdopterin-synthase sulfur-carrier protein]-C-terminal Gly-Gly-AMP + diphosphate [RHEA:43616]
  [molybdopterin-synthase sulfur-carrier protein]-C-terminal Gly-Gly-AMP + S-sulfanyl-L-cysteinyl-[cysteine desulfurase] + AH2 = [molybdopterin-synthase sulfur-carrier protein]-C-terminal-Gly-aminoethanethioate + L-cysteinyl-[cysteine desulfurase] + A + AMP + 2 H(+) [RHEA:48612]
Member: molybdopterin synthase sulfurtransferase (EC 2.8.1.11); molybdopterin-synthase adenylyltransferase (EC 2.7.7.80). Genes: MOCS3 (CEUSTIGMA_g3213.t1, A0A250WZ38)
  [molybdopterin-synthase sulfur-carrier protein]-C-terminal Gly-Gly-AMP + S-sulfanyl-L-cysteinyl-[cysteine desulfurase] + AH2 = [molybdopterin-synthase sulfur-carrier protein]-C-terminal-Gly-aminoethanethioate + L-cysteinyl-[cysteine desulfurase] + A + AMP + 2 H(+) [RHEA:48612]
  [molybdopterin-synthase sulfur-carrier protein]-C-terminal Gly-Gly + ATP + H(+) = [molybdopterin-synthase sulfur-carrier protein]-C-terminal Gly-Gly-AMP + diphosphate [RHEA:43616]
Member: tRNA carboxymethyluridine synthase (EC 2.3.1.311). Genes: CEUSTIGMA_g429.t1 (A0A250WQK3), CEUSTIGMA_g10806.t1 (A0A250XJW6)
  uridine(34) in tRNA + acetyl-CoA + S-adenosyl-L-methionine + H2O = 5-(carboxymethyl)uridine(34) in tRNA + 5'-deoxyadenosine + L-methionine + CoA + 2 H(+) [RHEA:61020]
Other members. Genes: CEUSTIGMA_g2144.t1 (A0A250WVB1), CEUSTIGMA_g2388.t1 (A0A250WWE1), CEUSTIGMA_g2867.t1 (A0A250WX57), CEUSTIGMA_g5743.t1 (A0A250X5E9), NCS6 (CEUSTIGMA_g6543.t1, A0A250X7P8), CEUSTIGMA_g9796.t1 (A0A250XH14), CEUSTIGMA_g10771.t1 (A0A250XK02), CEUSTIGMA_g13259.t1 (A0A250XS14)
